# Mycolic acid biosynthesis - Mesotoga prima
KEGG pathway mpg00074
Organism: Mesotoga prima (Prokaryotes > Bacteria > Thermotogota > Mesotoga)
The steps and any description are KEGG's general ones. This genome's genes are matched to them by orthology.
Class: Metabolism > Lipid metabolism

Reactions:
Malonyl-CoA + Acyl-carrier protein => Malonyl-[acyl-carrier protein]. Malonyl-CoA + Acyl-carrier protein <=> CoA + Malonyl-[acyl-carrier protein] (R01626, EC 2.3.1.39). Catalysed by [acyl-carrier-protein] S-malonyltransferase: Theba_0554.
Apo-[acyl-carrier protein] => Acyl-carrier protein. CoA + Apo-[acyl-carrier protein] <=> Adenosine 3',5'-bisphosphate + Acyl-carrier protein (R01625, EC 2.7.8.7). Catalysed by holo-[acyl-carrier protein] synthase: Theba_0724.

Other genes on the map:
Theba_0298: acyl carrier protein [K02078]
Theba_0553: acyl carrier protein [K02078]
